Organism: Glycine max
Source: MapMan bin assignment (MapMan store resource 533)

Genes assigned to this bin (8):
- LOC100500185 (CTP synthase)
- LOC100778080 (CTP synthase)
- LOC100788720 (CTP synthase)
- LOC100793465 (CTP synthase)
- LOC100799980 (CTP synthase)
- LOC100805857 (CTP synthase)
- LOC100816167 (CTP synthase)
- LOC100819563 (CTP synthase)

MapMan bin: Nucleotide metabolism > pyrimidines > de novo biosynthesis > CTP synthetase (CTPS)
Identifier: 6.2.1.6
Parent bin: Nucleotide metabolism > pyrimidines > de novo biosynthesis
